Myo-inositol degradation into acetyl-CoA in Mageeibacillus indolicus UPII9-5

Class: Polyol metabolism. Proteins placed by automatic annotation (unreviewed entries).

Sub-pathway: acetyl-CoA from myo-inositol
Step 2 of 7: myo-inosose-2 dehydratase (EC 4.2.1.44). Genes: iolE (HMPREF0868_0019, D3QZL9)
  scyllo-inosose = 3D-3,5/4-trihydroxycyclohexane-1,2-dione + H2O [RHEA:14065]
